1,6-anhydro-N-acetylmuramate degradation in Lentzea tibetensis

Class: Amino-sugar metabolism. Proteins placed by automatic annotation (unreviewed entries).

Member: anhydro-N-acetylmuramic acid kinase (EC 2.7.1.170). Genes: anmK (FKR81_16350, A0A563EU28)
  1,6-anhydro-N-acetyl-beta-muramate + ATP + H2O = N-acetyl-D-muramate 6-phosphate + ADP + H(+) [RHEA:24952]
